Prephenate biosynthesis in Halanaerobium kushneri

Class: Metabolic intermediate biosynthesis. Proteins placed by automatic annotation (unreviewed entries).

Sub-pathway: prephenate from chorismate
Step 1 of 1: chorismate mutase (EC 5.4.99.5). Genes: SAMN05421834_13517 (A0A1N7BUP7)
  chorismate = prephenate [RHEA:13897]
